Complex: Predicted complex GNA12-GNAZ
Organism: Homo sapiens
Complex Portal accession: CPX-24210

Components:
1. GNAZ (Guanine nucleotide-binding protein G(z) subunit alpha, UniProt P19086)
2. GNA12 (Guanine nucleotide-binding protein subunit alpha-12, UniProt Q03113)

hu.MAP: huMAP3_04373.1
Evidence: machine learning method evidence used in automatic assertion (ECO:0008004)